MapMan bin: RNA processing > RNA modification > adenosine deamination > TAD2-TAD3 tRNA adenosine deaminase complex
Species: Micromonas commoda
Database: MapMan bin assignment (PLAZA 5.0)
Identifier: 16.5.1.2
Parent bin: RNA processing > RNA modification > adenosine deamination
Child terms with annotated genes: RNA processing > RNA modification > adenosine deamination > TAD2-TAD3 tRNA adenosine deaminase complex > component TAD2 (1); RNA processing > RNA modification > adenosine deamination > TAD2-TAD3 tRNA adenosine deaminase complex > component TAD3 (1)

RNA processing > RNA modification > adenosine deamination > TAD2-TAD3 tRNA adenosine deaminase complex > component TAD2 (1):
MCO05G158

RNA processing > RNA modification > adenosine deamination > TAD2-TAD3 tRNA adenosine deaminase complex > component TAD3 (1):
MCO11G544
